# Mismatch repair - Oryzomicrobium terrae
KEGG pathway otr03430
Organism: Oryzomicrobium terrae (Prokaryotes > Bacteria > Betaproteobacteria > Oryzomicrobium)
Derived from the reference map by orthology, which does not show that the pathway is active here.
Only part of this genome's gene assignments is listed here.
Class: Genetic Information Processing > Replication and repair

Genes
lig (OTERR_16820): NAD-dependent DNA ligase [K01972; EC 6.5.1.2]
dnaE (OTERR_27140): DNA polymerase III, alpha subunit [K02337; EC 2.7.7.7]
dnaN (OTERR_00020): DNA polymerase III subunit beta [K02338; EC 2.7.7.7]
holC (OTERR_07610): DNA polymerase III, chi subunit [K02339; EC 2.7.7.7]
holA (OTERR_26690): DNA polymerase III, delta subunit [K02340; EC 2.7.7.7]
holB (OTERR_15980): DNA polymerase III, delta prime subunit [K02341; EC 2.7.7.7]
dnaQ (OTERR_12030): DNA polymerase III subunit epsilon [K02342; EC 2.7.7.7]
dnaQ (OTERR_16920): DNA polymerase III subunit epsilon [K02342; EC 2.7.7.7]
dnaQ (OTERR_19240): DNA polymerase III subunit epsilon [K02342; EC 2.7.7.7]
dnaX (OTERR_06430): DNA polymerase III subunit gamma\/tau [K02343; EC 2.7.7.7]
ssb (OTERR_24660): single-strand DNA-binding protein [K03111]
mutS (OTERR_13450): DNA mismatch repair protein [K03555]
mutL (OTERR_23520): putative DNA mismatch repair protein [K03572]
xseA (OTERR_21460): exodeoxyribonuclease VII, large subunit [K03601; EC 3.1.11.6]
xseB (OTERR_07950): exodeoxyribonuclease VII, small subunit [K03602; EC 3.1.11.6]
uvrD (OTERR_26650): ATP-dependent DNA helicase [K03657; EC 5.6.2.4]
uvrD (OTERR_30500): ATP-dependent DNA helicase [K03657; EC 5.6.2.4]
recJ (OTERR_14740): exodeoxyribonuclease VII, single-stranded DNA-specific exonuclease [K07462; EC 3.1.-.-]
